Organism: Lentibacter algarum. Proteins placed by automatic annotation (unreviewed entries).

Sub-pathway: dTMP from thymine
Step 1 of 2: thymidine phosphorylase (EC 2.4.2.4); pyrimidine-nucleoside phosphorylase (EC 2.4.2.2). Genes: deoA (SAMN05444486_10388, A0A1H3LQD2)
  thymidine + phosphate = 2-deoxy-alpha-D-ribose 1-phosphate + thymine [RHEA:16037]

Pathway: dTMP biosynthesis via salvage pathway (pyrimidine metabolism) in Lentibacter algarum.
